Organism: Physcomitrium patens
Source: MapMan bin assignment (MapMan 3, cosmoss V1.6)

Genes assigned to this bin (13):
Pp1s10_348V6.1, Pp1s172_31V6.1, Pp1s400_38V6.1, Pp1s12_62V6.1, Pp1s355_66V6.1, Pp1s62_37V6.1, Pp1s355_53V6.1, Pp1s10_378V6.1, Pp1s16_393V6.1, Pp1s362_27V6.1, Pp1s7_326V6.1, Pp1s10_278V6.1, Pp1s94_88V6.1

MapMan bin: RNA > regulation of transcription > ARR
Identifier: 27.3.5
Parent bin: RNA > regulation of transcription
